Organism: Physcomitrium patens
Source: MapMan bin assignment (MapMan 3, cosmoss V1.6)

Genes assigned to this bin (1):
- Pp1s251_37V6.1

MapMan bin: protein > glycosylation > beta-1,3-galactosyltransferase(beta-1,3-GalT)
Identifier: 29.7.12
Parent bin: protein > glycosylation
